Organism: Brucella gallinifaecis. Proteins placed by automatic annotation (unreviewed entries).

Member: enoyl-[acyl-carrier-protein] reductase (NADH) (EC 1.3.1.9). Genes: fabI (FHY56_08625, A0A502BPV4), fabI (FHY56_05860, A0A502BT54)
  a 2,3-saturated acyl-[ACP] + NAD(+) = a (2E)-enoyl-[ACP] + NADH + H(+) [RHEA:10240]
Member: beta-ketoacyl-[acyl-carrier-protein] synthase III (EC 2.3.1.180). Genes: fabH (FHY56_10170, A0A502BP73)
  malonyl-[ACP] + acetyl-CoA + H(+) = 3-oxobutanoyl-[ACP] + CO2 + CoA [RHEA:12080]
Member: 3-hydroxyacyl-[acyl-carrier-protein] dehydratase (EC 4.2.1.59); trans-2-decenoyl-[acyl-carrier-protein] isomerase (EC 5.3.3.14). Genes: fabA (FHY56_08635, A0A502BQA6)
  a (3R)-hydroxyacyl-[ACP] = a (2E)-enoyl-[ACP] + H2O [RHEA:13097]
  (3R)-hydroxydecanoyl-[ACP] = (2E)-decenoyl-[ACP] + H2O [RHEA:41860]
  (2E)-decenoyl-[ACP] = (3Z)-decenoyl-[ACP] [RHEA:23568]
Member: 3-oxoacyl-[acyl-carrier-protein] reductase (EC 1.1.1.100). Genes: fabG (FHY56_05680, A0A502BNP5)
  a (3R)-hydroxyacyl-[ACP] + NADP(+) = a 3-oxoacyl-[ACP] + NADPH + H(+) [RHEA:17397]
Member: beta-ketoacyl-[acyl-carrier-protein] synthase I (EC 2.3.1.41); beta-ketoacyl-[acyl-carrier-protein] synthase II (EC 2.3.1.179). Genes: fabF (FHY56_05665, A0A502BQQ4)
  a fatty acyl-[ACP] + malonyl-[ACP] + H(+) = a 3-oxoacyl-[ACP] + holo-[ACP] + CO2 [RHEA:22836]
  (9Z)-hexadecenoyl-[ACP] + malonyl-[ACP] + H(+) = 3-oxo-(11Z)-octadecenoyl-[ACP] + holo-[ACP] + CO2 [RHEA:55040]
Other members. Genes: FHY56_10930 (A0A502BMV2), acpP (FHY56_05670, A0A502BR48)

Pathway: fatty acid biosynthesis (lipid metabolism) in Brucella gallinifaecis.
